Organism: Oenococcus kitaharae DSM 17330. Proteins placed by automatic annotation (unreviewed entries).

Sub-pathway: (S)-3-hydroxy-3-methylglutaryl-CoA from (R)-mevalonate
Step 1 of 1: hydroxymethylglutaryl-CoA reductase (EC 1.1.1.88). Genes: OKIT_0577 (G9WJ84)
  (R)-mevalonate + 2 NAD(+) + CoA = (3S)-3-hydroxy-3-methylglutaryl-CoA + 2 NADH + 2 H(+) [RHEA:14833]

Pathway: (R)-mevalonate degradation (metabolic intermediate metabolism) in Oenococcus kitaharae DSM 17330.
